# Taurine and hypotaurine metabolism - Chitinophaga oryzae
KEGG pathway coy00430
Organism: Chitinophaga oryzae (Prokaryotes > Bacteria > Bacteroidota > Chitinophaga)
Projected from a reference pathway through KEGG orthologs, so not all of it need apply to this organism.
Class: Metabolism > Metabolism of other amino acids

Reactions:
2-Oxoglutarate + Taurine => L-Glutamate + Sulfoacetaldehyde. Taurine + 2-Oxoglutarate <=> Sulfoacetaldehyde + L-Glutamate (R01684, EC 2.6.1.55). Catalysed by taurine---2-oxoglutarate transaminase: HF329_03870.
Taurine => 5-L-Glutamyl-taurine. (5-L-Glutamyl)-peptide + Taurine <=> Peptide + 5-L-Glutamyl-taurine (R01687, EC 2.3.2.2). Catalysed by gamma-glutamyltranspeptidase / glutathione hydrolase: ggt (HF329_01050), HF329_32550.
L-Alanine <=> Pyruvate. L-Alanine + NAD+ + H2O <=> Pyruvate + Ammonia + NADH + H+ (R00396, EC 1.4.1.1). Catalysed by alanine dehydrogenase: HF329_22640.
